A KEGG organism pathway
Organism: Tuwongella immobilis (Prokaryotes > Bacteria > Planctomycetota > Tuwongella)
The steps and any description are KEGG's general ones. This genome's genes are matched to them by orthology.
Only part of this genome's gene assignments is listed here.

## Reactions
  Pimeloyl-[acyl-carrier protein] => 8-Amino-7-oxononanoate. Pimeloyl-[acyl-carrier protein] + L-Alanine <=> 8-Amino-7-oxononanoate + Acyl-carrier protein + CO2 (R10124, EC 2.3.1.47). Catalysed by 8-amino-7-oxononanoate synthase: GMBLW1_46860.
  Pimeloyl-CoA => 8-Amino-7-oxononanoate. Pimeloyl-CoA + L-Alanine <=> 8-Amino-7-oxononanoate + CoA + CO2 (R03210, EC 2.3.1.47). Catalysed by 8-amino-7-oxononanoate synthase: GMBLW1_46860.

This pathway is Biotin metabolism - Tuwongella immobilis.
KEGG pathway tim00780
Class: Metabolism > Metabolism of cofactors and vitamins

Biotin (vitamin H or vitamin B7) is the essential cofactor of biotin-dependent carboxylases, such as pyruvate carboxylase and acetyl-CoA carboxylase. Mammals cannot synthesize biotin, while in bacteria, fungi, and plants it is synthesized from pimelate thioester through different pathways. In E. coli and many organisms, pimelate thioester is derived from malonyl-ACP. The pathway starts with the methylation to malonyl-ACP methyl ester, followed by the fatty acid chain elongation cycle to form pimeloyl-ACP methyl ester, which is then demethylated to form pimeloyl-ACP. Pimeloyl-ACP is converted to biotin through the final four steps in the biotin bicyclic ring assembly, which are conserved among biotin-producing organisms. In B. subtilis, biotin is derived from pimeloyl-ACP formed by oxidative cleavage of long-chain acyl-ACPs. Some bacteria synthesize biotin from pimeloyl-CoA derived from pimelate. Biotin is covalently attached to biotin-dependent carboxylase by biotin protein ligase, also known as holocarboxylase synthase in mammals, to form an active holocarboxylase. After degradation of the biotinylated carboxylase into biocytin, it is further degraded by biotinidase to release free biotin, which is recycled in holocarboxylase synthesis. Biotin is catabolized by beta-oxidation of the valeric acid side chain or oxidation of sulfur in the heterocyclic ring.

## Modules complete in this genome
  Biotin biosynthesis, pimeloyl-ACP/CoA => biotin (M00123)
